Organism: Clostridium sulfidigenes. Proteins placed by automatic annotation (unreviewed entries).

Member: pyridoxal 5'-phosphate synthase (glutamine hydrolyzing) (EC 4.3.3.6). Genes: pdxS (IO99_03985, A0A084JGB0)
  aldehydo-D-ribose 5-phosphate + D-glyceraldehyde 3-phosphate + L-glutamine = pyridoxal 5'-phosphate + L-glutamate + phosphate + 3 H2O + H(+) [RHEA:31507]
Member: pyridoxal 5'-phosphate synthase (glutamine hydrolyzing) (EC 4.3.3.6); glutaminase (EC 3.5.1.2). Genes: pdxT (IO99_03980, A0A084JGA9)
  aldehydo-D-ribose 5-phosphate + D-glyceraldehyde 3-phosphate + L-glutamine = pyridoxal 5'-phosphate + L-glutamate + phosphate + 3 H2O + H(+) [RHEA:31507]
  L-glutamine + H2O = L-glutamate + NH4(+) [RHEA:15889]

Pathway: pyridoxal 5'-phosphate biosynthesis (cofactor biosynthesis) in Clostridium sulfidigenes.
